Clusters of the STRING functional association network
Organism: Brachypodium distachyon

COPI vesicle coat: LOC100845829, I1H7R4_BRADI, I1HAV9_BRADI, I1HIP5_BRADI, I1HKS3_BRADI
COPI-coated vesicle membrane: LOC100834189, I1H2T1_BRADI, I1HTL7_BRADI, I1I6K9_BRADI, I1J2I3_BRADI
COPII-mediated vesicle transport, and GTP-dependent protein binding: A0A0Q3E620, LOC100824425, A0A0Q3IBE2, LOC104583780, A0A0Q3IKQ5, LOC100841613, LOC100831214, A0A0Q3LY09, LOC106866158, LOC100832689, A0A2K2DN40, LOC100829226, I1GLA6_BRADI, I1GM42_BRADI, I1GMH8_BRADI, I1GNG5_BRADI, I1GRU2_BRADI, I1GUA3_BRADI, I1H1T9_BRADI, I1H207_BRADI, I1H2F5_BRADI, I1H2Y3_BRADI, I1H3D8_BRADI, I1HDG3_BRADI, I1HE00_BRADI, I1HF09_BRADI, I1HF57_BRADI, I1HIZ4_BRADI, I1HN60_BRADI, I1HW44_BRADI, I1HX68_BRADI, I1I0E6_BRADI, I1I540_BRADI, I1I6T4_BRADI, I1I704_BRADI, I1I7T2_BRADI, I1IBJ5_BRADI, I1ID70_BRADI, I1IET5_BRADI, I1IHJ9_BRADI, I1IHN1_BRADI, I1II65_BRADI, I1IIL5_BRADI, I1IKG4_BRADI, I1ILS1_BRADI, I1ILU9_BRADI, I1ILW0_BRADI, I1IQS7_BRADI, I1ISC4_BRADI, I1IVN4_BRADI, I1IXI1_BRADI, I1IY60_BRADI, I1IZC5_BRADI
COPII vesicle coat, and Guanine nucleotide-exchange factor Sec12-like: LOC100824425, A0A0Q3IKQ5, LOC100831214, LOC100832689, LOC100829226, I1GLA6_BRADI, I1GM42_BRADI, I1GNG5_BRADI, I1H1T9_BRADI, I1H207_BRADI, I1H2F5_BRADI, I1H2Y3_BRADI, I1HE00_BRADI, I1HF09_BRADI, I1HF57_BRADI, I1HIZ4_BRADI, I1HW44_BRADI, I1I0E6_BRADI, I1I6T4_BRADI, I1I7T2_BRADI, I1IHJ9_BRADI, I1IKG4_BRADI, I1ILS1_BRADI, I1ILU9_BRADI, I1IQS7_BRADI, I1IVN4_BRADI, I1IXI1_BRADI
COPII vesicle coat, and Guanine nucleotide-exchange factor Sec12-like: LOC100824425, LOC100831214, I1GLA6_BRADI, I1GM42_BRADI, I1GNG5_BRADI, I1H207_BRADI, I1H2F5_BRADI, I1H2Y3_BRADI, I1HE00_BRADI, I1HF09_BRADI, I1HF57_BRADI, I1HIZ4_BRADI, I1HW44_BRADI, I1I7T2_BRADI, I1IHJ9_BRADI, I1IKG4_BRADI, I1ILS1_BRADI, I1ILU9_BRADI, I1IQS7_BRADI, I1IVN4_BRADI, I1IXI1_BRADI
COPII-coated vesicle budding: LOC100824425, LOC100831214, I1GLA6_BRADI, I1H207_BRADI, I1H2F5_BRADI, I1HF09_BRADI, I1HIZ4_BRADI, I1HW44_BRADI, I1I7T2_BRADI, I1ILS1_BRADI, I1IQS7_BRADI, I1IVN4_BRADI, I1IXI1_BRADI
COPII-coated vesicle cargo loading: LOC100824425, LOC100831214, I1GLA6_BRADI, I1I7T2_BRADI, I1IVN4_BRADI
COPII-coated vesicle budding: I1H207_BRADI, I1H2F5_BRADI, I1HIZ4_BRADI, I1ILS1_BRADI, I1IQS7_BRADI
Regulation of COPII vesicle coating: I1GM42_BRADI, I1H2Y3_BRADI, I1HE00_BRADI, I1HF57_BRADI, I1IHJ9_BRADI, I1IKG4_BRADI
TRAPP complex, and GTP-dependent protein binding: A0A0Q3E620, A0A0Q3IBE2, LOC104583780, LOC100841613, A0A0Q3LY09, LOC106866158, A0A2K2DN40, I1GMH8_BRADI, I1GRU2_BRADI, I1GUA3_BRADI, I1H3D8_BRADI, I1HDG3_BRADI, I1HX68_BRADI, I1I540_BRADI, I1IBJ5_BRADI, I1ID70_BRADI, I1IHN1_BRADI, I1IIL5_BRADI, I1ILW0_BRADI, I1ISC4_BRADI, I1IY60_BRADI, I1IZC5_BRADI
TRAPP complex: A0A0Q3IBE2, LOC104583780, A0A0Q3LY09, I1GMH8_BRADI, I1GRU2_BRADI, I1H3D8_BRADI, I1HDG3_BRADI, I1HX68_BRADI, I1I540_BRADI, I1IBJ5_BRADI, I1ID70_BRADI, I1IHN1_BRADI, I1IIL5_BRADI, I1ILW0_BRADI, I1ISC4_BRADI, I1IZC5_BRADI
TRAPP complex: LOC104583780, I1GMH8_BRADI, I1GRU2_BRADI, I1H3D8_BRADI, I1HDG3_BRADI, I1I540_BRADI, I1IBJ5_BRADI, I1ID70_BRADI, I1IIL5_BRADI, I1ILW0_BRADI, I1ISC4_BRADI
TRAPP complex: I1GMH8_BRADI, I1GRU2_BRADI, I1H3D8_BRADI, I1HDG3_BRADI, I1ILW0_BRADI, I1ISC4_BRADI
SNARE complex, and Sec1-like, domain 3a: LOC100836304, LOC100840999, LOC100833927, A0A0Q3MHK2, A0A2K2CI71, A0A2K2CIK0, A0A2K2CQY5, A0A2K2DKM3, LOC112270149, I1GMH7_BRADI, I1GMW2_BRADI, I1GNK5_BRADI, I1GQD6_BRADI, I1GRW7_BRADI, I1GTU6_BRADI, I1GX14_BRADI, I1GXQ0_BRADI, I1GZM6_BRADI, I1H1H1_BRADI, I1H1U4_BRADI, I1H3H3_BRADI, I1H553_BRADI, I1H867_BRADI, I1H9N0_BRADI, I1HCM5_BRADI, I1HDM8_BRADI, I1HE07_BRADI, I1HF74_BRADI, I1HGP7_BRADI, I1HH11_BRADI, I1HHI6_BRADI, I1HNP0_BRADI, I1HQT7_BRADI, I1HTQ7_BRADI, I1HVG3_BRADI, I1HVH2_BRADI, I1HWG5_BRADI, I1HWS0_BRADI, I1HYP4_BRADI, I1HZV0_BRADI, I1HZV4_BRADI, I1I026_BRADI, I1I2A5_BRADI, I1I2J3_BRADI, I1I2L4_BRADI, I1I574_BRADI, I1I9H0_BRADI, I1IA62_BRADI, I1ICZ0_BRADI, I1IE18_BRADI, I1IE61_BRADI, I1IHT3_BRADI, I1IHX6_BRADI, I1IN77_BRADI, I1IQ54_BRADI, I1IWC7_BRADI, I1IWK0_BRADI, I1IZ13_BRADI, I1J014_BRADI, I1J2P4_BRADI
SNARE complex, and Sec1-like, domain 3a: LOC100836304, LOC100840999, LOC100833927, A0A0Q3MHK2, A0A2K2CI71, A0A2K2CIK0, A0A2K2DKM3, LOC112270149, I1GMH7_BRADI, I1GMW2_BRADI, I1GNK5_BRADI, I1GQD6_BRADI, I1GTU6_BRADI, I1GXQ0_BRADI, I1GZM6_BRADI, I1H1H1_BRADI, I1H1U4_BRADI, I1H867_BRADI, I1HCM5_BRADI, I1HDM8_BRADI, I1HE07_BRADI, I1HF74_BRADI, I1HH11_BRADI, I1HHI6_BRADI, I1HNP0_BRADI, I1HQT7_BRADI, I1HTQ7_BRADI, I1HVG3_BRADI, I1HVH2_BRADI, I1HWG5_BRADI, I1HWS0_BRADI, I1HYP4_BRADI, I1HZV0_BRADI, I1HZV4_BRADI, I1I026_BRADI, I1I2J3_BRADI, I1I2L4_BRADI, I1I574_BRADI, I1I9H0_BRADI, I1IA62_BRADI, I1ICZ0_BRADI, I1IE18_BRADI, I1IE61_BRADI, I1IHT3_BRADI, I1IHX6_BRADI, I1IN77_BRADI, I1IQ54_BRADI, I1IWC7_BRADI, I1IWK0_BRADI, I1IZ13_BRADI, I1J014_BRADI, I1J2P4_BRADI
SNARE complex, and BET1, SNARE domain: LOC100836304, LOC100840999, A0A0Q3MHK2, A0A2K2CI71, A0A2K2CIK0, I1GMW2_BRADI, I1GZM6_BRADI, I1H1H1_BRADI, I1HCM5_BRADI, I1HDM8_BRADI, I1HE07_BRADI, I1HF74_BRADI, I1HH11_BRADI, I1HHI6_BRADI, I1HNP0_BRADI, I1HQT7_BRADI, I1HTQ7_BRADI, I1HVG3_BRADI, I1HVH2_BRADI, I1HWG5_BRADI, I1HWS0_BRADI, I1HZV0_BRADI, I1I026_BRADI, I1I2J3_BRADI, I1I2L4_BRADI, I1I574_BRADI, I1ICZ0_BRADI, I1IE18_BRADI, I1IHT3_BRADI, I1IN77_BRADI, I1IQ54_BRADI, I1IZ13_BRADI, I1J014_BRADI, I1J2P4_BRADI
SNARE complex: LOC100840999, A0A0Q3MHK2, A0A2K2CIK0, I1GZM6_BRADI, I1H1H1_BRADI, I1HE07_BRADI, I1HF74_BRADI, I1HH11_BRADI, I1HHI6_BRADI, I1HNP0_BRADI, I1HQT7_BRADI, I1HWG5_BRADI, I1HZV0_BRADI, I1I2J3_BRADI, I1I2L4_BRADI, I1ICZ0_BRADI, I1IN77_BRADI
Mixed, incl. NSF attachment protein, and Syntaxin-like protein: LOC100840999, A0A0Q3MHK2, A0A2K2CIK0, I1GZM6_BRADI, I1HH11_BRADI, I1HHI6_BRADI
Mixed, incl. Regulation of vesicle fusion, and NSF attachment protein: I1H1H1_BRADI, I1HF74_BRADI, I1HZV0_BRADI, I1I2L4_BRADI, I1IN77_BRADI
Recycling of eIF2:GDP: LOC100834891, I1GQ10_BRADI, I1GQW1_BRADI, I1H5T1_BRADI, I1H6G3_BRADI, I1I3M0_BRADI, I1I5L2_BRADI, I1IDS0_BRADI, I1IGR7_BRADI, I1IIA4_BRADI
SNARE interactions in vesicular transport, and Sec1-like, domain 3a: LOC100836304, A0A2K2CI71, I1GMW2_BRADI, I1HCM5_BRADI, I1HDM8_BRADI, I1HTQ7_BRADI, I1HVH2_BRADI, I1HWS0_BRADI, I1I026_BRADI, I1I574_BRADI, I1IE18_BRADI, I1IHT3_BRADI, I1IQ54_BRADI, I1IZ13_BRADI, I1J014_BRADI, I1J2P4_BRADI
SNARE interactions in vesicular transport: LOC100836304, I1HCM5_BRADI, I1HDM8_BRADI, I1HTQ7_BRADI, I1HVH2_BRADI, I1HWS0_BRADI, I1I026_BRADI, I1IE18_BRADI, I1IHT3_BRADI, I1IQ54_BRADI, I1J2P4_BRADI
Mixed, incl. BET1, SNARE domain, and Vesicle fusion with Golgi apparatus: LOC100836304, I1HCM5_BRADI, I1I026_BRADI, I1IHT3_BRADI, I1J2P4_BRADI
Eukaryotic translation initiation factor 2B complex: I1GQ10_BRADI, I1I3M0_BRADI, I1I5L2_BRADI, I1IDS0_BRADI, I1IIA4_BRADI
Helical region found in SNAREs, and Secretory granule: LOC100833927, A0A2K2DKM3, LOC112270149, I1GNK5_BRADI, I1GQD6_BRADI, I1GTU6_BRADI, I1GXQ0_BRADI, I1H1U4_BRADI, I1H867_BRADI, I1HYP4_BRADI, I1HZV4_BRADI, I1IA62_BRADI, I1IHX6_BRADI, I1IWC7_BRADI, I1IWK0_BRADI
Syntaxin N-terminal domain, and Secretory granule: I1GNK5_BRADI, I1GTU6_BRADI, I1H1U4_BRADI, I1H867_BRADI, I1HYP4_BRADI, I1IA62_BRADI, I1IHX6_BRADI, I1IWK0_BRADI
Fructose biosynthesis, and Sec20: A0A2K2CQY5, I1GRW7_BRADI, I1H3H3_BRADI, I1H9N0_BRADI, I1HGP7_BRADI
Mixed, incl. Dsl1/NZR complex, and Sec20: LOC100824731, A0A0Q3JPZ4, A0A0Q3KNV5, A0A0Q3Q9E4, LOC100832034, I1GR02_BRADI, I1HAM8_BRADI, I1HL04_BRADI, I1HL05_BRADI, I1I8Z1_BRADI, I1IC06_BRADI, I1IF99_BRADI, I1ILA1_BRADI, I1IN32_BRADI, I1IZY9_BRADI
Mixed, incl. Dsl1/NZR complex, and Sec20: LOC100824731, A0A0Q3KNV5, A0A0Q3Q9E4, LOC100832034, I1GR02_BRADI, I1HL04_BRADI, I1HL05_BRADI, I1I8Z1_BRADI, I1ILA1_BRADI, I1IZY9_BRADI
Dsl1/NZR complex, and Sec20: LOC100824731, LOC100832034, I1GR02_BRADI, I1HL05_BRADI, I1ILA1_BRADI
Mixed, incl. Vesicle-trafficking protein Sec22, and Sec20: A0A0Q3KNV5, A0A0Q3Q9E4, I1HL04_BRADI, I1I8Z1_BRADI, I1IZY9_BRADI
Synaptobrevin-like, and Syntaxin binding: A0A0Q3GQB0, A0A2K2DKL1, I1H0J8_BRADI, I1I088_BRADI, I1IDL2_BRADI
Retrograde transport at the Trans-Golgi-Network, and EARP complex: LOC100835259, LOC100832310, A0A0Q3H930, LOC100844755, LOC100834728, LOC100844711, LOC104584783, LOC100825325, I1GKW4_BRADI, I1GNJ3_BRADI, I1GUL1_BRADI, I1GX95_BRADI, I1H4K8_BRADI, I1H4U7_BRADI, I1HG03_BRADI, I1HGI2_BRADI, I1HK03_BRADI, I1HUD2_BRADI, I1HZT6_BRADI, I1I7K0_BRADI, I1I9C9_BRADI, I1IFL4_BRADI, I1IHU5_BRADI, I1IWB3_BRADI
Retrograde transport at the Trans-Golgi-Network, and EARP complex: LOC100835259, LOC100832310, A0A0Q3H930, LOC100844755, LOC100834728, LOC100844711, LOC104584783, LOC100825325, I1GKW4_BRADI, I1GNJ3_BRADI, I1H4K8_BRADI, I1HK03_BRADI, I1HUD2_BRADI, I1HZT6_BRADI, I1I7K0_BRADI, I1I9C9_BRADI, I1IHU5_BRADI, I1IWB3_BRADI
Golgi transport complex: LOC100832310, A0A0Q3H930, LOC100844755, LOC100844711, LOC104584783, I1GKW4_BRADI, I1HK03_BRADI, I1HZT6_BRADI, I1I7K0_BRADI, I1IHU5_BRADI
Golgi transport complex: LOC100832310, LOC100844755, LOC100844711, I1HK03_BRADI, I1I7K0_BRADI
GARP complex: LOC100834728, LOC100825325, I1GNJ3_BRADI, I1HUD2_BRADI, I1IWB3_BRADI
Mixed, incl. Rab subfamily of small GTPases, and HOPS complex: A0A0Q3ET33, A0A0Q3HBY0, LOC100825139, LOC100833016, LOC100840947, A0A0Q3MHB4, LOC100821204, LOC100845386, LOC100839652, A0A0Q3SB07, A0A2K2CGV1, A0A2K2CUR7, LOC100840413, A0A2K2DR83, A0A2K2DUP0, I1GL05_BRADI, I1GL07_BRADI, I1GLK8_BRADI, I1GNZ7_BRADI, I1GPQ7_BRADI, I1GPQ8_BRADI, I1GRZ1_BRADI, I1GTQ6_BRADI, I1GU86_BRADI, I1GW43_BRADI, I1H2A7_BRADI, I1H6X3_BRADI, I1H776_BRADI, I1H9G3_BRADI, I1H9M7_BRADI, I1H9T0_BRADI, I1H9X4_BRADI, I1HDH4_BRADI, I1HH55_BRADI, I1HHK8_BRADI, I1HHL3_BRADI, I1HIP2_BRADI, I1HJD0_BRADI, I1HJD1_BRADI, I1HN61_BRADI, I1HN68_BRADI, I1HNL9_BRADI, I1HQ70_BRADI, I1HT75_BRADI, I1I140_BRADI, I1I4E6_BRADI, I1I767_BRADI, I1I8I2_BRADI, I1IA15_BRADI, I1IG72_BRADI, I1IPB9_BRADI, I1IX17_BRADI, I1IYX6_BRADI, I1J376_BRADI, I1J3A3_BRADI, I1J3W1_BRADI
Rab subfamily of small GTPases, and GDP dissociation inhibitor: A0A0Q3ET33, A0A0Q3HBY0, LOC100825139, LOC100840947, A0A0Q3MHB4, LOC100821204, LOC100839652, A0A2K2CGV1, A0A2K2DR83, A0A2K2DUP0, I1GL05_BRADI, I1GRZ1_BRADI, I1GU86_BRADI, I1GW43_BRADI, I1H2A7_BRADI, I1H6X3_BRADI, I1H9G3_BRADI, I1H9T0_BRADI, I1HH55_BRADI, I1HHK8_BRADI, I1HIP2_BRADI, I1HJD0_BRADI, I1HJD1_BRADI, I1HN61_BRADI, I1HNL9_BRADI, I1HT75_BRADI, I1I4E6_BRADI, I1I8I2_BRADI, I1IPB9_BRADI, I1J3W1_BRADI
GDP dissociation inhibitor, and Rab subfamily of small GTPases: A0A0Q3ET33, A0A0Q3HBY0, LOC100840947, A0A0Q3MHB4, LOC100821204, A0A2K2CGV1, A0A2K2DR83, A0A2K2DUP0, I1GL05_BRADI, I1GU86_BRADI, I1GW43_BRADI, I1H2A7_BRADI, I1H6X3_BRADI, I1H9G3_BRADI, I1HH55_BRADI, I1HHK8_BRADI, I1HJD0_BRADI, I1HJD1_BRADI, I1HN61_BRADI, I1HNL9_BRADI, I1HT75_BRADI, I1I8I2_BRADI, I1J3W1_BRADI
